One subsystem of EMBL GEMs Mycobacterium chubuense NBB4, a genome-scale metabolic model of Mycobacterium chubuense NBB4: 4 reactions and 3 genes.
The model file names no subsystems; reactions are grouped by the subsystem or pathway that their identifiers have in BiGG, VMH, KEGG or MetaCyc, so a group may be only a fragment of its pathway.

reaction | equation | compartment | EC | gene rule | PMID
Betaine-aldehyde dehydrogenase | Betaine aldehyde + H2O + NAD+ => Glycine betaine + 2 H+ + NADH | cytosol | 1.2.1.8 | WP_014816312.1 or WP_014816879.1 | -
Betaine-homocysteine S-methyltransferase | Glycine betaine + L-Homocysteine => L-Methionine + N,N-Dimethylglycine | cytosol | 2.1.1.5 | - | -
DMGDH | FAD + H2O + N,N-Dimethylglycine <=> FADH2 + Formaldehyde + Sarcosine | cytosol | - | - | -
Glycine-cleavage complex | Glycine + H+ + Lipoylprotein => CO2 + S Aminomethyldihydrolipoylprotein | cytosol | 1.4.4.2 | WP_014815995.1 | -

Subsystem: Glycine, serine and threonine metabolism